Sulfur relay system - Micrococcus sp. KBS0714
KEGG pathway mick04122
Organism: Micrococcus sp. KBS0714 (Prokaryotes > Bacteria > Actinomycetota > Micrococcus)
Derived from the reference map by orthology, which does not show that the pathway is active here.
Class: Genetic Information Processing > Folding, sorting and degradation

Interactions and regulation (reference wiring, genes placed by orthology)
  Key: -> activation, -| inhibition, => induced expression, =| repressed expression, --- binding, -+- dissociation, ..> indirect effect, -/- lost interaction, ... state change.
  B1A86_00007360 [iscS]/B1A86_00007880 [iscS] -> B1A86_00003815 [TST]/B1A86_00005245 [TST]
  B1A86_00007360 [iscS]/B1A86_00007880 [iscS] -> moeB

Genes
  B1A86_00007360: cysteine desulfurase [K04487; EC 2.8.1.7]
  B1A86_00007880: cysteine desulfurase [K04487; EC 2.8.1.7]
  B1A86_00003815: sulfurtransferase [K01011; EC 2.8.1.1, 2.8.1.2]
  B1A86_00005245: sulfurtransferase [K01011; EC 2.8.1.1, 2.8.1.2]
  mnmA (B1A86_00007355): tRNA 2-thiouridine(34) synthase MnmA [K00566; EC 2.8.1.13]
  moeB (B1A86_00003890): molybdopterin-synthase adenylyltransferase MoeB [K21147; EC 2.7.7.80, 2.7.7.-, 2.8.1.11, 2.8.1.-]
  thiS (B1A86_00003880): sulfur carrier protein ThiS [K03154]
